L-arabinan degradation in Kockovaella imperatae

Class: Glycan metabolism. Proteins placed by automatic annotation (unreviewed entries).

Other members. Genes: BD324DRAFT_634049 (A0A1Y1UAS8), BD324DRAFT_642998 (A0A1Y1UBD9), BD324DRAFT_624441 (A0A1Y1UJC6), BD324DRAFT_655653 (A0A1Y1UJN6), BD324DRAFT_576087 (A0A1Y1UNC4), BD324DRAFT_679080 (A0A1Y1UPR2)
